Mitophagy - animal - Aythya fuligula (tufted duck)
KEGG pathway aful04137
Organism: Aythya fuligula (tufted duck) (Eukaryotes > Animals > Birds > Anseriformes)
Projected from a reference pathway through KEGG orthologs, so not all of it need apply to this organism.
Class: Cellular Processes > Transport and catabolism

## Interactions and regulation (reference wiring, genes placed by orthology)
  Key: -> activation, -| inhibition, => induced expression, =| repressed expression, --- binding, -+- dissociation, ..> indirect effect, -/- lost interaction, ... state change.
  AMFR -> the complex of UBA52 group (UBA52, RPS27A, UBB, UBC) + MFN1 group (MFN1, MFN2, RHOT1, RHOT2, FKBP8, TOMM70) (ubiquitination)
  SMURF1/SMURF2 -> the complex of UBA52 group + MFN1 group (ubiquitination)
  TRAF2 -> the complex of UBA52 group + MFN1 group (ubiquitination)
  MARCHF5 -> the complex of UBA52 group + MFN1 group (ubiquitination)
  AMBRA1 -> PINK1
  PINK1 -> BCL2L1 (phosphorylation)
  BCL2L1 -| PGAM5
  PGAM5 -| FUNDC1 (dephosphorylation)
  FUNDC1 --- GABARAPL2 group (GABARAPL2, GABARAPL1, MAP1LC3C, MAP1LC3B, MAP1LC3A, 116500058 [MAP1LC])
  the complex of PINK1 + TOMM70 + TOMM20 + TOMM7 -> SIAH1; ARIH1; BECN1
  the complex of PINK1 + TOMM70 + TOMM20 + TOMM7 -> PRKN (phosphorylation)
  ARIH1 -> the complex of UBA52 group + MFN1 group (ubiquitination)
  SIAH1 -> the complex of UBA52 group + MFN1 group (ubiquitination)
  PRKN -> the complex of UBA52 group + MFN1 group (ubiquitination)
  PRKN -| MFN2
  MFN2 --- OPA1
  MUL1/116492642 [MUL1] -> the complex of UBA52 group + MFN1 group (ubiquitination)
  TBK1 -> SQSTM1; CALCOCO2; OPTN (phosphorylation)
  CALCOCO2 --- GABARAPL2 group
  SQSTM1 --- GABARAPL2 group
  OPTN --- GABARAPL2 group
  USP8 -> PRKN
  USP15 -| MFN1 group
  MFN1 group --- TAX1BP1; SQSTM1; CALCOCO2; OPTN; NBR1
  TAX1BP1 --- GABARAPL2 group
  NBR1 --- GABARAPL2 group
  USP30 -| MFN1 group
  CSNK2A2/CSNK2A1 -| FUNDC1 (phosphorylation)
  SRC -| FUNDC1 (phosphorylation)
  ULK1 -> FUNDC1; BNIP3; BNIP3L (phosphorylation)
  BNIP3L --- GABARAPL2 group
  BNIP3 --- GABARAPL2 group
  EIF2AK3 phosphorylates EIF2S1
  EIF2S1 -> ATF4
  ATF4 => PRKN
  HRAS group (HRAS, KRAS, NRAS, MRAS, RRAS2) -> HIF1A (indirect effect)
  HIF1A => BNIP3; BNIP3L
  MAPK10/MAPK9/MAPK8 -> JUN (phosphorylation)
  E2F1 => BNIP3
  BCL2L13 --- GABARAPL2 group
  FKBP8 --- GABARAPL2 group
  MUL1/116492642 [MUL1] --- GABARAPL2 group
  SAMM50 --- GABARAPL2 group
  PHB2 --- GABARAPL2 group
  NLRX1 --- GABARAPL2 group
  MTX1/MTX2/MTX3 --- GABARAPL2 group
  FOXO3 -> CITED2
  CITED2 =| BNIP3L
  RABGEF1 -> RAB5A/RAB5B/RAB5C
  the complex of MON1A + CCZ1 -> RAB7A/RAB7B
  PRKN -> MITF; TFEB (indirect effect)
  TBC1D15 -> RAB7A/RAB7B

## Genes
  AMBRA1 (116490044): activating molecule in BECN1-regulated autophagy protein 1 isoform X1 [K17985]
  PINK1 (116497741): serine/threonine-protein kinase PINK1, mitochondrial [K05688; EC 2.7.11.1]
  TOMM7 (116486754): mitochondrial import receptor subunit TOM7 homolog [K17771]
  TOMM20 (116487172): mitochondrial import receptor subunit TOM20 homolog [K17770]
  TOMM70 (116492604): mitochondrial import receptor subunit TOM70 [K17768]
  PRKN (116487205): E3 ubiquitin-protein ligase parkin [K04556; EC 2.3.2.31]
  MARCHF5 (116491630): E3 ubiquitin-protein ligase MARCH5 isoform X1 [K10660; EC 2.3.2.27]
  TRAF2 (116496858): TNF receptor-associated factor 2 isoform X1 [K03173; EC 2.3.2.27]
  SMURF1 (116495519): E3 ubiquitin-protein ligase SMURF1 isoform X1 [K04678; EC 2.3.2.26]
  SMURF2 (116496431): E3 ubiquitin-protein ligase SMURF2 [K04678; EC 2.3.2.26]
  AMFR (116493914): E3 ubiquitin-protein ligase AMFR [K10636; EC 2.3.2.36]
  MUL1 (116497774): mitochondrial ubiquitin ligase activator of NFKB 1 [K15688; EC 2.3.2.27]
  116492642: mitochondrial ubiquitin ligase activator of nfkb 1-A-like [K15688; EC 2.3.2.27]
  SIAH1 (116494129): E3 ubiquitin-protein ligase SIAH1 [K04506; EC 2.3.2.27]
  ARIH1 (116493412): E3 ubiquitin-protein ligase ARIH1 [K11968; EC 2.3.2.31]
  MFN1 (116492333): mitofusin-1 [K21356; EC 3.6.5.-]
  MFN2 (116497541): mitofusin-2 [K06030; EC 3.6.5.-]
  RHOT1 (116496460): mitochondrial Rho GTPase 1 isoform X1 [K07870; EC 3.6.5.-]
  RHOT2 (116495132): mitochondrial Rho GTPase 2 [K07871; EC 3.6.5.-]
  UBA52 (116499053): ubiquitin-60S ribosomal protein L40 [K02927]
  RPS27A (116487820): ubiquitin-40S ribosomal protein S27a [K02977]
  UBB (116496159): polyubiquitin-B [K08770]
  UBC (116497163): polyubiquitin-C [K08770]
  TAX1BP1 (116485773): tax1-binding protein 1 isoform X1 [K21347]
  SQSTM1 (116495008): sequestosome-1 isoform X1 [K14381]
  CALCOCO2 (116498433): calcium-binding and coiled-coil domain-containing protein 2 [K21348]
  OPTN (116495634): optineurin [K19946]
  NBR1 (116498410): next to BRCA1 gene 1 protein [K17987]
  TBK1 (116501853): serine/threonine-protein kinase TBK1 [K05410; EC 2.7.11.10]
  GABARAPL2 (116493823): gamma-aminobutyric acid receptor-associated protein-like 2 [K08341]
  GABARAPL1 (116489669): gamma-aminobutyric acid receptor-associated protein-like 1 [K08341]
  MAP1LC3C (116487947): microtubule-associated proteins 1A/1B light chain 3C [K10435]
  MAP1LC3B (116493961): microtubule-associated proteins 1A/1B light chain 3B [K10435]
  MAP1LC3A (116495769): microtubule-associated proteins 1A/1B light chain 3A [K10435]
  116500058: microtubule-associated proteins 1A/1B light chain 3C-like [K10435]
  BECN1 (116498390): beclin-1 [K08334]
  USP8 (116493299): ubiquitin carboxyl-terminal hydrolase 8 isoform X1 [K11839; EC 3.4.19.12]
  USP15 (116488452): ubiquitin carboxyl-terminal hydrolase 15 isoform X1 [K21343; EC 3.4.19.12]
  USP30 (116496226): ubiquitin carboxyl-terminal hydrolase 30 isoform X1 [K11851; EC 3.4.19.12]
  BCL2L1 (116495873): bcl-2-like protein 1 [K04570]
  PGAM5 (116496196): serine/threonine-protein phosphatase PGAM5, mitochondrial [K15637; EC 3.1.3.16]
  CSNK2A2 (116493980): casein kinase II subunit alpha' [K03097; EC 2.7.11.1]
  CSNK2A1 (116495603): casein kinase II subunit alpha [K03097; EC 2.7.11.1]
  SRC (116495903): proto-oncogene tyrosine-protein kinase Src isoform X1 [K05704; EC 2.7.10.2]
  ULK1 (116496026): serine/threonine-protein kinase ULK1 isoform X1 [K21357; EC 2.7.11.1]
  FUNDC1 (116492088): FUN14 domain-containing protein 1 [K17986]
  BNIP3 (116491532): BCL2/adenovirus E1B 19 kDa protein-interacting protein 3 [K15464]
  BNIP3L (116499363): BCL2/adenovirus E1B 19 kDa protein-interacting protein 3-like [K15465]
  BCL2L13 (116488775): bcl-2-like protein 13 [K15485]
  FKBP8 (116499202): peptidyl-prolyl cis-trans isomerase FKBP8 [K09574; EC 5.2.1.8]
  SAMM50 (116488787): sorting and assembly machinery component 50 homolog [K07277]
  PHB2 (116501187): prohibitin-2 [K17081]
  NLRX1 (116497957): NLR family member X1 isoform X1 [K12653]
  MTX1 (116499683): metaxin-1 [K17776]
  MTX2 (116490842): metaxin-2 [K17776]
  MTX3 (116501051): metaxin-3 isoform X1 [K17776]
  EIF2AK3 (116488776): eukaryotic translation initiation factor 2-alpha kinase 3 [K08860; EC 2.7.11.1]
  EIF2S1 (116489920): eukaryotic translation initiation factor 2 subunit 1 [K03237]
  ATF4 (116501070): cyclic AMP-dependent transcription factor ATF-4 [K04374]
  MAPK10 (116489162): mitogen-activated protein kinase 10 isoform X1 [K04440; EC 2.7.11.24]
  MAPK9 (116495022): mitogen-activated protein kinase 9 isoform X1 [K04440; EC 2.7.11.24]
  MAPK8 (116491194): mitogen-activated protein kinase 8 isoform X1 [K04440; EC 2.7.11.24]
  JUN (116492142): transcription factor AP-1 [K04448]
  HRAS (116490064): GTPase HRas [K02833]
  KRAS (116486326): LOW QUALITY PROTEIN: GTPase KRas [K07827]
  NRAS (116498924): GTPase NRas [K07828]
  MRAS (116490883): ras-related protein M-Ras [K07831]
  RRAS2 (116490108): ras-related protein R-Ras2 [K07830]
  E2F1 (116495793): transcription factor E2F1 [K17454]
  HIF1A (116490260): hypoxia-inducible factor 1-alpha [K08268]
  FOXO3 (116488152): forkhead box protein O3 [K09408]
  CITED2 (116487855): cbp/p300-interacting transactivator 2 [K21361]
  MITF (116493232): microphthalmia-associated transcription factor isoform X1 [K09455]
  TFEB (116498937): transcription factor EB [K15590]
  RABGEF1 (116497159): rab5 GDP/GTP exchange factor isoform X1 [K20131]
  RAB5A (116485829): ras-related protein Rab-5A [K07887]
  RAB5B (116499926): ras-related protein Rab-5B [K07888]
  RAB5C (116498559): ras-related protein Rab-5C [K07889]
  MON1A (116492977): vacuolar fusion protein MON1 homolog A isoform X1 [K20195]
  CCZ1 (116495119): vacuolar fusion protein CCZ1 homolog [K27045]
  RAB7A (116493034): ras-related protein Rab-7a [K07897; EC 3.6.5.2]
  RAB7B (116498814): ras-related protein Rab-7b isoform X1 [K07898]
  TBC1D15 (116496060): TBC1 domain family member 15 [K20168]
  ATG9A (116490935): autophagy-related protein 9A [K17907]
  ATG9B (116486420): autophagy-related protein 9B [K17907]
  OPA1 (116492335): dynamin-like 120 kDa protein, mitochondrial isoform X1 [K17079; EC 3.6.5.5]
  VCP (116500568): transitional endoplasmic reticulum ATPase isoform X1 [K13525]
